MapMan bin: Cell wall organisation > cutin and suberin > export > suberin/cutin lipid exporter (DSO)
Species: Oryza sativa ssp. japonica
Database: MapMan bin assignment (PLAZA 5.0)
Identifier: 21.9.4.1
Parent bin: Cell wall organisation > cutin and suberin > export

Genes assigned to this bin (2):
- LOC4348993 (ABC transporter G family member 11)
- LOC4336468 (ABC transporter G family member 11)
